One subsystem of EMBL GEMs Gemella asaccharolytica KA00071, a genome-scale metabolic model of Gemella asaccharolytica KA00071: 10 reactions and 8 genes.
The model file names no subsystems; reactions are grouped by the subsystem or pathway that their identifiers have in BiGG, VMH, KEGG or MetaCyc, so a group may be only a fragment of its pathway.

- Cys-Gly + H2O → L-Cysteine + Glycine in the cytosol. Alanyl aminopeptidase (cys-gly) (EC 3.4.13.18), encoded by WP_066128334.1 or WP_066128775.1.
- O-Acetyl-L-serine + Reduced thioredoxin + Thiosulfate ⇌ Acetate + L-Cysteine + H+ + Sulfite + Oxidized thioredoxin in the cytosol. Cysteine synthase  Thiosulfate (EC 2.5.1.47, 2.5.1.49, 4.2.99.8), encoded by WP_066128284.1.
- L-Cysteine + H2O → Hydrogen sulfide + Ammonium + Pyruvate in the cytosol. Cysteine Desulfhydrase (EC 4.4.1.8), encoded by WP_066129733.1.
- O-Acetyl-L-serine + Hydrogen sulfide → Acetate + L-Cysteine + H+ in the cytosol. Cysteine synthase (EC 2.5.1.65), encoded by WP_066128284.1.
- L-Cysteine → L-Alanine + Sulfur in the cytosol. Cysteine desulfurase, encoded by WP_066130190.1.
- 2-Oxoglutarate + L-Cysteine ⇌ L-Glutamate + Mercaptopyruvate in the cytosol. Cysteine transaminase (EC 2.6.1.3), no gene assigned.
- O-Acetyl-L-serine + Hydrogen sulfide → Acetate + L-Cysteine in the cytosol. Cysteine synthase (EC 2.5.1.47, 2.5.1.65), encoded by WP_066128284.1.
- ATP + GTP + H2O + Sulfate → Adenosine 5'-phosphosulfate + GDP + Phosphate + Diphosphate in the cytosol. Sulfate adenyltransferase (EC 2.7.7.4), encoded by WP_066128793.1.
- Acetyl-CoA + L-Serine ⇌ O-Acetyl-L-serine + Coenzyme A in the cytosol. Serine O-acetyltransferase (EC 2.3.1.30), encoded by WP_066128286.1 or WP_083505615.1.
- O-Acetyl-L-serine + Thiosulfate → Acetate + S-Sulfo-L-cysteine in the cytosol. O-acetyl-L-serine sulfhydrylase (EC 2.5.1.47), encoded by WP_066128284.1.

Genes: WP_066128284.1, WP_066128334.1, WP_066128775.1, WP_066129733.1, WP_066130190.1, WP_066128793.1, WP_066128286.1, WP_083505615.1

Subsystem: Cysteine Metabolism